Pathway: Galactose metabolism - Podospora bellae-mahoneyi
KEGG pathway pbel00052
Organism: Podospora bellae-mahoneyi (Eukaryotes > Fungi > Ascomycetes > Sordariomycetes)
The steps and any description are KEGG's general ones. This genome's genes are matched to them by orthology.
Only part of this genome's gene assignments is listed here.
Class: Metabolism > Carbohydrate metabolism

[Galactose degradation, Leloir pathway, galactose => alpha-D-glucose-1P (module M00632, complete in this genome)]
1. D-Galactose <=> alpha-D-Galactose (R10619, EC 5.1.3.3). Catalysed by aldose 1-epimerase: QC761_307540, QC761_500890, QC761_501790.
2. alpha-D-Galactose => alpha-D-Galactose 1-phosphate. ATP + alpha-D-Galactose <=> ADP + alpha-D-Galactose 1-phosphate (R01092, EC 2.7.1.6). Catalysed by galactokinase: GAL1 (QC761_303160).
3. alpha-D-Galactose 1-phosphate + UDP-glucose <=> UDP-alpha-D-galactose + D-Glucose 1-phosphate. UDP-glucose + alpha-D-Galactose 1-phosphate <=> D-Glucose 1-phosphate + UDP-alpha-D-galactose (R00955, EC 2.7.7.12). Catalysed by UDPglucose--hexose-1-phosphate uridylyltransferase: GAL7 (QC761_606560).
4. UDP-alpha-D-galactose <=> UDP-glucose. UDP-glucose <=> UDP-alpha-D-galactose (R00291, EC 5.1.3.2). Catalysed by UDP-glucose 4-epimerase: GAL10 (QC761_123400), QC761_402210.

[Further reactions]
D-Tagatose 6-phosphate <=> D-Tagatose 1,6-bisphosphate. D-Tagatose 6-phosphate + ATP <=> D-Tagatose 1,6-bisphosphate + ADP (R03236, EC 2.7.1.11). Catalysed by 6-phosphofructokinase 1: PFK1 (QC761_114910).
D-Tagatose 6-phosphate <=> D-Tagatose 1,6-bisphosphate. CTP + D-Tagatose 6-phosphate <=> CDP + D-Tagatose 1,6-bisphosphate (R03237, EC 2.7.1.11). Catalysed by 6-phosphofructokinase 1: PFK1.
D-Tagatose 6-phosphate <=> D-Tagatose 1,6-bisphosphate. UTP + D-Tagatose 6-phosphate <=> UDP + D-Tagatose 1,6-bisphosphate (R03238, EC 2.7.1.11). Catalysed by 6-phosphofructokinase 1: PFK1.
D-Tagatose 6-phosphate <=> D-Tagatose 1,6-bisphosphate. ITP + D-Tagatose 6-phosphate <=> IDP + D-Tagatose 1,6-bisphosphate (R03239, EC 2.7.1.11). Catalysed by 6-phosphofructokinase 1: PFK1.
D-Galactose => D-Galactonate. D-Galactose + Oxygen + H2O <=> D-Galactonate + Hydrogen peroxide (R01098, EC 1.1.3.9). Catalysed by galactose oxidase: QC761_118310.
Lactose => alpha-D-Glucose + D-Galactose. Lactose + H2O <=> alpha-D-Glucose + D-Galactose (R01678, EC 3.2.1.23). Catalysed by beta-galactosidase: QC761_0097370, LAC4 (QC761_105180), QC761_302620, QC761_407810.
alpha-D-Glucose <=> alpha-D-Glucose 6-phosphate. ATP + alpha-D-Glucose <=> ADP + alpha-D-Glucose 6-phosphate (R01786, EC 2.7.1.1). Catalysed by hexokinase: hxk1 (QC761_106760), GLK1 (QC761_115110), NAG5 (QC761_408700).
Galactan => D-Galactose. Galactan + H2O <=> D-Galactose + Galactan (R01105, EC 3.2.1.23). Catalysed by beta-galactosidase: QC761_0097370, LAC4, QC761_302620, QC761_407810.
alpha-D-Galactosyl-(1->3)-1D-myo-inositol <=> D-Galactose + myo-Inositol. alpha-D-Galactosyl-(1->3)-1D-myo-inositol + H2O <=> myo-Inositol + D-Galactose (R01194, EC 3.2.1.22). Catalysed by alpha-galactosidase: QC761_506680, QC761_607390.
Raffinose => Sucrose. Raffinose + H2O <=> D-Galactose + Sucrose (R01103, EC 3.2.1.22). Catalysed by alpha-galactosidase: QC761_506680, QC761_607390.
Sucrose => D-Glucose + D-Fructose. Sucrose + H2O <=> D-Fructose + D-Glucose (R00801, EC 3.2.1.20). Catalysed by alpha-glucosidase: QC761_106640, QC761_200060, QC761_501420.
Melibiose => D-Galactose + D-Glucose. Melibiose + H2O <=> D-Galactose + D-Glucose (R01101, EC 3.2.1.22). Catalysed by alpha-galactosidase: QC761_506680, QC761_607390.
Stachyose => D-Galactose + Raffinose. Stachyose + H2O <=> Raffinose + D-Galactose (R03634, EC 3.2.1.22). Catalysed by alpha-galactosidase: QC761_506680, QC761_607390.
D-Gal alpha 1->6D-Gal alpha 1->6D-Glucose => Melibiose + D-Galactose. D-Gal alpha 1->6D-Gal alpha 1->6D-Glucose + H2O <=> D-Galactose + Melibiose (R05549, EC 3.2.1.22). Catalysed by alpha-galactosidase: QC761_506680, QC761_607390.
D-Glucose 1-phosphate <=> alpha-D-Glucose 6-phosphate (R00959, EC 5.4.2.2). Catalysed by phosphoglucomutase: PGM2 (QC761_114250).
3-beta-D-Galactosyl-sn-glycerol <=> Glycerol + D-Galactose. 3-beta-D-Galactosyl-sn-glycerol + H2O <=> D-Galactose + Glycerol (R01104, EC 3.2.1.22). Catalysed by alpha-galactosidase: QC761_506680, QC761_607390.
Epimelibiose <=> D-Mannose + D-Galactose. Epimelibiose + H2O <=> D-Mannose + D-Galactose (R01329, EC 3.2.1.22). Catalysed by alpha-galactosidase: QC761_506680, QC761_607390.
Melibiitol <=> D-Sorbitol + D-Galactose. Melibiitol + H2O <=> D-Sorbitol + D-Galactose (R02926, EC 3.2.1.22). Catalysed by alpha-galactosidase: QC761_506680, QC761_607390.

[Modules complete in this genome]
Galactose degradation, Leloir pathway, galactose => alpha-D-glucose-1P (M00632)
UDP-Gal biosynthesis, Gal => UDP-Gal (M00554)
UDP-Galf biosynthesis, UDP-Glc => UDP-Galf (M01004)
